A KEGG organism pathway
Organism: Lysinibacillus pakistanensis (Prokaryotes > Bacteria > Bacilli > Lysinibacillus)
Genes are placed on KEGG's reference pathway by orthology. The organism may not use every step.

## Reaction sequence 1
1) 3-Methyl-2-oxobutanoic acid + Acetyl-CoA => alpha-Isopropylmalate. alpha-Isopropylmalate + CoA <=> Acetyl-CoA + 3-Methyl-2-oxobutanoic acid + H2O (R01213, EC 2.3.3.13). Catalysed by 2-isopropylmalate synthase: GDS87_22445.
2) alpha-Isopropylmalate <=> (2R,3S)-3-Isopropylmalate. alpha-Isopropylmalate <=> 2-Isopropylmaleate + H2O (R03968, EC 4.2.1.33). Catalysed by 3-isopropylmalate/(R)-2-methylmalate dehydratase large subunit: leuC (GDS87_14135); 3-isopropylmalate/(R)-2-methylmalate dehydratase small subunit: leuD (GDS87_14130). Then: (2R,3S)-3-Isopropylmalate <=> 2-Isopropylmaleate + H2O (R04001, EC 4.2.1.33). Catalysed by 3-isopropylmalate/(R)-2-methylmalate dehydratase large subunit: leuC; 3-isopropylmalate/(R)-2-methylmalate dehydratase small subunit: leuD.
3) (2R,3S)-3-Isopropylmalate => 4-Methyl-2-oxopentanoate. (2R,3S)-3-Isopropylmalate + NAD+ <=> (2S)-2-Isopropyl-3-oxosuccinate + NADH + H+ (R04426, EC 1.1.1.85). Catalysed by 3-isopropylmalate dehydrogenase: leuB (GDS87_14140). Then: 4-Methyl-2-oxopentanoate + CO2 <=> (2S)-2-Isopropyl-3-oxosuccinate (R01652). Non-enzymatic.

## Reaction sequence 2 (genes listed for only part of it)
1) Pyruvate => (S)-2-Acetolactate. (S)-2-Acetolactate + CO2 <=> 2 Pyruvate (R00226, EC 2.2.1.6). Catalysed by acetolactate synthase I/II/III large subunit: ilvB (GDS87_14155); acetolactate synthase I/III small subunit: ilvN (GDS87_14150).
2) (S)-2-Acetolactate <=> 3-Hydroxy-3-methyl-2-oxobutanoic acid (R05071, EC 1.1.1.86). Catalysed by ketol-acid reductoisomerase: ilvC (GDS87_14145).
3) 3-Hydroxy-3-methyl-2-oxobutanoic acid <=> (R)-2,3-Dihydroxy-3-methylbutanoate. (R)-2,3-Dihydroxy-3-methylbutanoate + NADP+ <=> 3-Hydroxy-3-methyl-2-oxobutanoic acid + NADPH + H+ (R04440, EC 1.1.1.86). Catalysed by ketol-acid reductoisomerase: ilvC.
Alternative to steps 2-3: (S)-2-Acetolactate => (R)-2,3-Dihydroxy-3-methylbutanoate. (R)-2,3-Dihydroxy-3-methylbutanoate + NADP+ <=> (S)-2-Acetolactate + NADPH + H+ (R04439, EC 1.1.1.86). Catalysed by ketol-acid reductoisomerase: ilvC.
4) (R)-2,3-Dihydroxy-3-methylbutanoate => 3-Methyl-2-oxobutanoic acid. (R)-2,3-Dihydroxy-3-methylbutanoate <=> 3-Methyl-2-oxobutanoic acid + H2O (R04441, EC 4.2.1.9). Catalysed by dihydroxy-acid dehydratase: ilvD (GDS87_14160).
5) 3-Methyl-2-oxobutanoic acid => L-Valine. Reaction R01214. No gene is listed for this step.
6) New starting compound: 2-Oxobutanoate => (S)-2-Aceto-2-hydroxybutanoate. Pyruvate + 2-Oxobutanoate <=> (S)-2-Aceto-2-hydroxybutanoate + CO2 (R08648, EC 2.2.1.6). Catalysed by acetolactate synthase I/II/III large subunit: ilvB; acetolactate synthase I/III small subunit: ilvN.
7) (S)-2-Aceto-2-hydroxybutanoate <=> (R)-3-Hydroxy-3-methyl-2-oxopentanoate (R05069, EC 1.1.1.86). Catalysed by ketol-acid reductoisomerase: ilvC.
8) (R)-3-Hydroxy-3-methyl-2-oxopentanoate <=> (R)-2,3-Dihydroxy-3-methylpentanoate. (R)-2,3-Dihydroxy-3-methylpentanoate + NADP+ <=> (R)-3-Hydroxy-3-methyl-2-oxopentanoate + NADPH + H+ (R05068, EC 1.1.1.86). Catalysed by ketol-acid reductoisomerase: ilvC.
9) (R)-2,3-Dihydroxy-3-methylpentanoate => (S)-3-Methyl-2-oxopentanoic acid. (R)-2,3-Dihydroxy-3-methylpentanoate <=> (S)-3-Methyl-2-oxopentanoic acid + H2O (R05070, EC 4.2.1.9). Catalysed by dihydroxy-acid dehydratase: ilvD.
10) (S)-3-Methyl-2-oxopentanoic acid => L-Isoleucine. Reaction R02199. No gene is listed for this step.

## Reaction sequence 3 (genes listed for only part of it)
1) Pyruvate => (R)-2-Methylmalate. Reaction R07399. No gene is listed for this step.
2) (R)-2-Methylmalate => 2-Methylmaleate. (R)-2-Methylmalate <=> 2-Methylmaleate + H2O (R03896, EC 4.2.1.35). Catalysed by 3-isopropylmalate/(R)-2-methylmalate dehydratase large subunit: leuC; 3-isopropylmalate/(R)-2-methylmalate dehydratase small subunit: leuD.
3) 2-Methylmaleate => D-erythro-3-Methylmalate. 2-Methylmaleate + H2O <=> D-erythro-3-Methylmalate (R03898, EC 4.2.1.35). Catalysed by 3-isopropylmalate/(R)-2-methylmalate dehydratase large subunit: leuC; 3-isopropylmalate/(R)-2-methylmalate dehydratase small subunit: leuD.
4) D-erythro-3-Methylmalate => 2-Oxobutanoate. 2-Oxobutanoate + CO2 + NADH + H+ <=> D-erythro-3-Methylmalate + NAD+ (R00994, EC 1.1.1.85). Catalysed by 3-isopropylmalate dehydrogenase: leuB.

## Further reactions
L-Threonine => 2-Oxobutanoate. L-Threonine <=> 2-Oxobutanoate + Ammonia (R00996, EC 4.3.1.19). Catalysed by threonine dehydratase: ilvA (GDS87_02540).
3-Methyl-2-oxobutanoic acid => L-Valine. L-Valine + H2O + NAD+ <=> 3-Methyl-2-oxobutanoic acid + Ammonia + NADH + H+ (R01434, EC 1.4.1.9). Catalysed by leucine dehydrogenase: GDS87_15100.
(S)-3-Methyl-2-oxopentanoic acid => L-Isoleucine. L-Isoleucine + NAD+ + H2O <=> (S)-3-Methyl-2-oxopentanoic acid + Ammonia + NADH + H+ (R02196, EC 1.4.1.9). Catalysed by leucine dehydrogenase: GDS87_15100.
L-Leucine <=> 4-Methyl-2-oxopentanoate. L-Leucine + H2O + NAD+ <=> 4-Methyl-2-oxopentanoate + Ammonia + NADH + H+ (R01088, EC 1.4.1.9). Catalysed by leucine dehydrogenase: GDS87_15100.

The pathway described above: Valine, leucine and isoleucine biosynthesis - Lysinibacillus pakistanensis
KEGG pathway lpak00290
Class: Metabolism > Amino acid metabolism

## Modules complete in this genome
Leucine biosynthesis, 2-oxoisovalerate => 2-oxoisocaproate (M00432)
